# Protein translocation > nucleus > nucleocytoplasmic transport > nuclear pore complex (NPC) > central subcomplex > nucleoporin (NUP98)

Organism: Solanum lycopersicum
Source: MapMan bin assignment (PLAZA 5.0)

Genes assigned to this bin (3):
- LOC101245750 (nuclear pore complex protein NUP98A)
- LOC104644288 (nuclear pore complex protein NUP98A-like)
- Solyc02g093330.4

Identifier: 23.5.1.1.6.1
Parent bin: Protein translocation > nucleus > nucleocytoplasmic transport > nuclear pore complex (NPC) > central subcomplex
